A KEGG organism pathway
Organism: Legionella cherrii (Prokaryotes > Bacteria > other Gammaproteobacteria > Legionella)
Genes are placed on KEGG's reference pathway by orthology. The organism may not use every step.

Reaction sequence 1 (genes listed for only part of it):
1. Dimethylallyl diphosphate + Isopentenyl diphosphate => Geranyl diphosphate. Dimethylallyl diphosphate + Isopentenyl diphosphate <=> Diphosphate + Geranyl diphosphate (R01658, EC 2.5.1.1). Catalysed by farnesyl diphosphate synthase: ispA (NCTC11976_01309).
2. Geranyl diphosphate + Isopentenyl diphosphate => trans,trans-Farnesyl diphosphate. Geranyl diphosphate + Isopentenyl diphosphate <=> Diphosphate + trans,trans-Farnesyl diphosphate (R02003, EC 2.5.1.10). Catalysed by farnesyl diphosphate synthase: ispA.
3. trans,trans-Farnesyl diphosphate + Isopentenyl diphosphate => Geranylgeranyl diphosphate. Reaction R02061. No gene is listed for this step.

Reaction sequence 2 (genes listed for only part of it):
1. Acetyl-CoA <=> Acetoacetyl-CoA. 2 Acetyl-CoA <=> CoA + Acetoacetyl-CoA (R00238, EC 2.3.1.9). Catalysed by acetyl-CoA C-acetyltransferase: atoB (NCTC11976_01880), yfcY (NCTC11976_02135), fadI (NCTC11976_00618).
2. Acetoacetyl-CoA + Acetyl-CoA => (S)-3-Hydroxy-3-methylglutaryl-CoA. Reaction R01978. No gene is listed for this step.
3. (S)-3-Hydroxy-3-methylglutaryl-CoA => (R)-Mevalonate. Reaction R02082. No gene is listed for this step.
4. (R)-Mevalonate => (R)-5-Phosphomevalonate. ATP + (R)-Mevalonate <=> ADP + (R)-5-Phosphomevalonate (R02245, EC 2.7.1.36). Catalysed by mevalonate kinase: NCTC11976_02817.
5. (R)-5-Phosphomevalonate => (R)-5-Diphosphomevalonate. Reaction R03245. No gene is listed for this step.
6. (R)-5-Diphosphomevalonate => Isopentenyl diphosphate. ATP + (R)-5-Diphosphomevalonate <=> ADP + Orthophosphate + Isopentenyl diphosphate + CO2 (R01121, EC 4.1.1.33). Catalysed by diphosphomevalonate decarboxylase: NCTC11976_02818.
7. Isopentenyl diphosphate <=> Dimethylallyl diphosphate (R01123, EC 5.3.3.2). Catalysed by isopentenyl-diphosphate Delta-isomerase: fni (NCTC11976_00866).

Further reactions:
- (S)-3-Hydroxy-3-methylglutaryl-CoA <=> (R)-Mevalonate. (R)-Mevalonate + CoA + 2 NAD+ <=> (S)-3-Hydroxy-3-methylglutaryl-CoA + 2 NADH + 2 H+ (R02081, EC 1.1.1.88). Catalysed by hydroxymethylglutaryl-CoA reductase: mvaA (NCTC11976_02826).
- trans-Anhydromevalonate 5-phosphate => Isopentenyl phosphate. trans-Anhydromevalonate 5-phosphate <=> Isopentenyl phosphate + CO2 (R12895, EC 4.1.1.126). Catalysed by flavin prenyltransferase: ubiX (NCTC11976_00868).
- trans,trans-Farnesyl diphosphate => di-trans,poly-cis-Undecaprenyl diphosphate. trans,trans-Farnesyl diphosphate + 8 Isopentenyl diphosphate <=> di-trans,poly-cis-Undecaprenyl diphosphate + 8 Diphosphate (R06447, EC 2.5.1.31). Catalysed by undecaprenyl diphosphate synthase: uppS (NCTC11976_03251).
- trans,trans-Farnesyl diphosphate => all-trans-Octaprenyl diphosphate. trans,trans-Farnesyl diphosphate + 5 Isopentenyl diphosphate <=> all-trans-Octaprenyl diphosphate + 5 Diphosphate (R09248, EC 2.5.1.90). Catalysed by octaprenyl-diphosphate synthase: ispB (NCTC11976_03222).

Name of this pathway: Terpenoid backbone biosynthesis - Legionella cherrii
KEGG pathway lcj00900
Class: Metabolism > Metabolism of terpenoids and polyketides

Modules complete in this genome:
- C10-C20 isoprenoid biosynthesis, bacteria (M00364)
